MapMan bin: Chromatin organisation > chromatin structure > DNA bridging > linker histone (H1)
Species: Chlamydomonas reinhardtii
Database: MapMan bin assignment (PLAZA 5.0)
Identifier: 12.1.2.1
Parent bin: Chromatin organisation > chromatin structure > DNA bridging

Genes assigned to this bin (3):
- CHLRE_06g275900v5 (uncharacterized protein)
- CHLRE_13g562300v5 (uncharacterized protein)
- CHLRE_13g567450v5 (uncharacterized protein)
